# Cytoskeleton organisation > microtubular network > Kinesin microtubule-based motor protein activities > motor protein (Kinesin-U)

Organism: Davidia involucrata
Source: MapMan bin assignment (PLAZA 5.0)

Genes assigned to this bin (5):
- Dinv39059
- Dinv43723
- Dinv36392
- Dinv37742
- Dinv32384

Identifier: 20.1.3.13
Parent bin: Cytoskeleton organisation > microtubular network > Kinesin microtubule-based motor protein activities
